Organism: Sulfurovum NBC37-1, genome GCF_000010345.1 (Campylobacterota); 5 of 9 orthologous groups of one pathway present.

- UbiA, 4-hydroxybenzoate polyprenyltransferase (COG0382; EC 2.5.1.39): SUN_RS01725 (WP_011980023.1, 289 aa), SUN_RS07880 (WP_012083276.1, 289 aa), SUN_RS11490 (WP_012083989.1, 296 aa)
  an all-trans-polyprenyl diphosphate + 4-hydroxybenzoate = a 4-hydroxy-3-(all-trans-polyprenyl)benzoate + diphosphate
- UbiD, 3-polyprenyl-4-hydroxybenzoate decarboxylase catalytic subunit (COG0043; EC 4.1.1.98): SUN_RS03910 (WP_011980442.1, 609 aa)
  a 4-hydroxy-3-(all-trans-polyprenyl)benzoate + H(+) = a 2-(all-trans-polyprenyl)phenol + CO2
- UbiX, 3-polyprenyl-4-hydroxybenzoate decarboxylase partner subunit (COG0163; EC 2.5.1.129): SUN_RS06995 (WP_011981038.1, 173 aa)
  dimethylallyl phosphate + FMNH2 = prenylated FMNH2 + phosphate
- AarF, Probable protein kinase of UbiI (COG0661): SUN_RS11005 (WP_012083892.1, 514 aa)
- UbiG, 2-polyprenyl-6-hydroxyphenol methylase (COG2227; EC 2.1.1.222): SUN_RS03335 (WP_011980335.1, 197 aa), SUN_RS05810 (WP_011980814.1, 212 aa), SUN_RS11090 (WP_012083909.1, 390 aa)
  a 3-(all-trans-polyprenyl)benzene-1,2-diol + S-adenosyl-L-methionine = a 2-methoxy-6-(all-trans-polyprenyl)phenol + S-adenosyl-L-homocysteine + H(+)
Not found in this genome: UbiC (COG3161), UbiH (COG0654), COQ7 (COG2941), COQ4 (COG5031)

Pathway or system: Ubiquinone biosynthesis.
